RSPH4A: predicted functional interactions
Reactome functional interaction network. Organism: Homo sapiens.

- RSPH4A has a predicted functional interaction (classifier score) with DNAI2 (0.92), HYDIN (0.91), RSPH1 (0.98), RSPH9 (0.95).